Tryptophan metabolism - Archaeoglobus fulgidus DSM 8774
KEGG pathway afg00380
Organism: Archaeoglobus fulgidus DSM 8774 (Prokaryotes > Archaea > Methanobacteriota > Archaeoglobus)
The steps and any description are KEGG's general ones. This genome's genes are matched to them by orthology.
Class: Metabolism > Amino acid metabolism

[Reactions]
* 3-Hydroxyanthranilate => Cinnavalininate. 2 3-Hydroxyanthranilate + 4 Oxygen <=> Cinnavalininate + 2 Superoxide + 2 Hydrogen peroxide + 2 H+ (R02670, EC 1.11.1.21). Catalysed by catalase-peroxidase: AFULGI_00025260.
* Glutaryl-CoA => Crotonoyl-CoA. Glutaryl-CoA + Electron-transferring flavoprotein <=> Crotonoyl-CoA + Reduced electron-transferring flavoprotein + CO2 (R02488, EC 1.3.8.6). Catalysed by glutaryl-CoA dehydrogenase: AFULGI_00010850.
* Acetoacetyl-CoA => Acetyl-CoA. 2 Acetyl-CoA <=> CoA + Acetoacetyl-CoA (R00238, EC 2.3.1.9). Catalysed by acetyl-CoA C-acetyltransferase: AFULGI_00000160, AFULGI_00000320, AFULGI_00001870, AFULGI_00002770, AFULGI_00004420, AFULGI_00010570, AFULGI_00010580, AFULGI_00012960, AFULGI_00014010, AFULGI_00026810.
